One subsystem of EMBL GEMs Halomonas halodenitrificans DSM 735, a genome-scale metabolic model of Halomonas halodenitrificans DSM 735: 24 reactions and 2 genes.
The model file names no subsystems; reactions are grouped by the subsystem or pathway that their identifiers have in BiGG, VMH, KEGG or MetaCyc, so a group may be only a fragment of its pathway.

reaction | equation | compartment | EC | gene rule | PMID
3 Hydroxyacyl ACPCoA Transacylase | (R)-3-Hydroxydecanoyl-[acyl-carrier protein] + Coenzyme A ⇌ Acyl carrier protein + (R)-Hydroxydecanoyl-CoA | cytosol | - | - | -
3 Hydroxyacyl ACPCoA Transacylase | (R)-3-Hydroxydodecanoyl-[acyl-carrier protein] + Coenzyme A ⇌ Acyl carrier protein + (R)-3-Hydroxydodecanoyl-CoA | cytosol | - | - | -
3 Hydroxyacyl ACPCoA Transacylase | (R)-3-Hydroxytetradecanoyl-[acyl-carrier protein] + Coenzyme A ⇌ Acyl carrier protein + (R)-3-hydroxytetradecanoyl-coa | cytosol | - | - | -
3 Hydroxyacyl ACPCoA Transacylase | (R)-3-Hydroxyhexanoyl-[acyl-carrier protein] + Coenzyme A ⇌ Acyl carrier protein + (R)-Hydroxyhexanoyl-CoA | cytosol | - | - | -
3 Hydroxyacyl ACPCoA Transacylase | (R)-3-Hydroxyoctanoyl-[acyl-carrier protein] + Coenzyme A ⇌ Acyl carrier protein + (R)-Hydroxyoctanoyl-CoA | cytosol | - | - | -
PHAPC80 | (R)-Hydroxyoctanoyl-CoA + Medium-chain length Polyhydroxyalkanoate growing. → Coenzyme A + C8:0-Medium-chain length Polyhydroxyalkanoate. | cytosol | - | WP_027961897.1 | -
DPHAPC80 | Coenzyme A + C8:0-Medium-chain length Polyhydroxyalkanoate. → (R)-Hydroxyoctanoyl-CoA + Medium-chain length Polyhydroxyalkanoate growing. | cytosol | - | - | -
3R  3 Hydroxyacyl CoANADP oxidoreductase | 3-Oxooctanoyl-CoA + H+ + Nicotinamide adenine dinucleotide phosphate - reduced ⇌ Nicotinamide adenine dinucleotide phosphate + (R)-Hydroxyoctanoyl-CoA | cytosol | 1.1.1.36 | WP_027960954.1 | -
PHAPC100 | (R)-Hydroxydecanoyl-CoA + Medium-chain length Polyhydroxyalkanoate growing. → Coenzyme A + C10:0-Medium-chain length Polyhydroxyalkanoate. | cytosol | - | WP_027961897.1 | -
DPHAPC100 | Coenzyme A + C10:0-Medium-chain length Polyhydroxyalkanoate. → (R)-Hydroxydecanoyl-CoA + Medium-chain length Polyhydroxyalkanoate growing. | cytosol | - | - | -
3R  3 Hydroxyacyl CoANADP oxidoreductase | 3-Oxodecanoyl-CoA + H+ + Nicotinamide adenine dinucleotide phosphate - reduced ⇌ Nicotinamide adenine dinucleotide phosphate + (R)-Hydroxydecanoyl-CoA | cytosol | 1.1.1.36 | WP_027960954.1 | -
PHAPC120 | (R)-3-Hydroxydodecanoyl-CoA + Medium-chain length Polyhydroxyalkanoate growing. → Coenzyme A + C12:0-Medium-chain length Polyhydroxyalkanoate. | cytosol | - | WP_027961897.1 | -
DPHAPC120 | Coenzyme A + C12:0-Medium-chain length Polyhydroxyalkanoate. → (R)-3-Hydroxydodecanoyl-CoA + Medium-chain length Polyhydroxyalkanoate growing. | cytosol | - | - | -
R  Hydroxyacyl CoANADP oxidoreductase | 3-Oxododecanoyl-CoA + H+ + Nicotinamide adenine dinucleotide phosphate - reduced ⇌ Nicotinamide adenine dinucleotide phosphate + (R)-3-Hydroxydodecanoyl-CoA | cytosol | - | WP_027960954.1 | -
PHAPC121 | (R)-Hydroxydodecanoyl-5-en-CoA + Medium-chain length Polyhydroxyalkanoate growing. → Coenzyme A + C12:1-Medium-chain length Polyhydroxyalkanoate. | cytosol | - | WP_027961897.1 | -
DPHAPC121 | Coenzyme A + C12:1-Medium-chain length Polyhydroxyalkanoate. → (R)-Hydroxydodecanoyl-5-en-CoA + Medium-chain length Polyhydroxyalkanoate growing. | cytosol | - | - | -
PHAPC140 | (R)-3-hydroxytetradecanoyl-coa + Medium-chain length Polyhydroxyalkanoate growing. → Coenzyme A + C14:0-Medium-chain length Polyhydroxyalkanoate. | cytosol | - | WP_027961897.1 | -
DPHAPC140 | Coenzyme A + C14:0-Medium-chain length Polyhydroxyalkanoate. → (R)-3-hydroxytetradecanoyl-coa + Medium-chain length Polyhydroxyalkanoate growing. | cytosol | - | - | -
3R  3 Hydroxyacyl CoANADP oxidoreductase | 3-Oxotetradecanoyl-CoA + H+ + Nicotinamide adenine dinucleotide phosphate - reduced ⇌ Nicotinamide adenine dinucleotide phosphate + (R)-3-hydroxytetradecanoyl-coa | cytosol | 1.1.1.36 | WP_027960954.1 | -
PHAPC141 | (R)-3-hydroxy-cis-myristol-7-eoyl-CoA + Medium-chain length Polyhydroxyalkanoate growing. → Coenzyme A + C14:1-Medium-chain length Polyhydroxyalkanoate. | cytosol | - | WP_027961897.1 | -
DPHAPC141 | Coenzyme A + C14:1-Medium-chain length Polyhydroxyalkanoate. → (R)-3-hydroxy-cis-myristol-7-eoyl-CoA + Medium-chain length Polyhydroxyalkanoate growing. | cytosol | - | - | -
PHAPC60 | (R)-Hydroxyhexanoyl-CoA + Medium-chain length Polyhydroxyalkanoate growing. → Coenzyme A + C6:0-Medium-chain length Polyhydroxyalkanoate | cytosol | - | WP_027961897.1 | -
DPHAPC60 | Coenzyme A + C6:0-Medium-chain length Polyhydroxyalkanoate → (R)-Hydroxyhexanoyl-CoA + Medium-chain length Polyhydroxyalkanoate growing. | cytosol | - | - | -
3R  3 Hydroxyacyl CoANADP oxidoreductase | 3-Oxohexanoyl-CoA + H+ + Nicotinamide adenine dinucleotide phosphate - reduced ⇌ Nicotinamide adenine dinucleotide phosphate + (R)-Hydroxyhexanoyl-CoA | cytosol | 1.1.1.36 | WP_027960954.1 | -

Genes: WP_027961897.1, WP_027960954.1

Subsystem: PHAs Metabolism